A KEGG organism pathway
Organism: Hemitrygon akajei (red stingray) (Eukaryotes > Animals > other Vertebrates > Cartilaginous fishes)
Genes are placed on KEGG's reference pathway by orthology. The organism may not use every step.

## Reaction sequence 1
1) Acyl-CoA + Acetyl-CoA => 3-Oxoacyl-CoA. Acyl-CoA + Acetyl-CoA <=> CoA + 3-Oxoacyl-CoA (R00391, EC 2.3.1.16). Catalysed by acetyl-CoA acyltransferase 2: acaa2 (140737607); acetyl-CoA acyltransferase: hadhb (140733583).
2) 3-Oxoacyl-CoA <=> (3S)-3-Hydroxyacyl-CoA. (3S)-3-Hydroxyacyl-CoA + NAD+ <=> 3-Oxoacyl-CoA + NADH + H+ (R01778, EC 1.1.1.211, 1.1.1.35). Catalysed by 3-hydroxyacyl-CoA dehydrogenase: hadh (140726305); enoyl-CoA hydratase / long-chain 3-hydroxyacyl-CoA dehydrogenase: 140733581.
3) (3S)-3-Hydroxyacyl-CoA <=> trans-2,3-Dehydroacyl-CoA. (3S)-3-Hydroxyacyl-CoA <=> trans-2,3-Dehydroacyl-CoA + H2O (R02685, EC 4.2.1.17). Catalysed by enoyl-CoA hydratase: echs1 (140714411); enoyl-CoA hydratase / long-chain 3-hydroxyacyl-CoA dehydrogenase: 140733581.
4) trans-2,3-Dehydroacyl-CoA => Acyl-CoA. Acyl-CoA + NADP+ <=> trans-2,3-Dehydroacyl-CoA + NADPH + H+ (R07162, EC 1.3.1.38). Catalysed by mitochondrial enoyl-[acyl-carrier protein] reductase / trans-2-enoyl-CoA reductase: mecr (140715911).
5) From the substrate of step 1: Butanoyl-CoA + Acetyl-CoA => 3-Oxohexanoyl-CoA. Acetyl-CoA + Butanoyl-CoA <=> CoA + 3-Oxohexanoyl-CoA (R01177, EC 2.3.1.16). Catalysed by acetyl-CoA acyltransferase 2: acaa2; acetyl-CoA acyltransferase: hadhb.
6) 3-Oxohexanoyl-CoA <=> (S)-Hydroxyhexanoyl-CoA. (S)-Hydroxyhexanoyl-CoA + NAD+ <=> 3-Oxohexanoyl-CoA + NADH + H+ (R04748, EC 1.1.1.211, 1.1.1.35). Catalysed by 3-hydroxyacyl-CoA dehydrogenase: hadh; enoyl-CoA hydratase / long-chain 3-hydroxyacyl-CoA dehydrogenase: 140733581.
7) (S)-Hydroxyhexanoyl-CoA <=> trans-Hex-2-enoyl-CoA. (S)-Hydroxyhexanoyl-CoA <=> trans-Hex-2-enoyl-CoA + H2O (R04749, EC 4.2.1.17). Catalysed by enoyl-CoA hydratase: echs1; enoyl-CoA hydratase / long-chain 3-hydroxyacyl-CoA dehydrogenase: 140733581.
8) trans-Hex-2-enoyl-CoA => Hexanoyl-CoA. trans-Hex-2-enoyl-CoA + NADPH + H+ <=> Hexanoyl-CoA + NADP+ (R06985, EC 1.3.1.38). Catalysed by mitochondrial enoyl-[acyl-carrier protein] reductase / trans-2-enoyl-CoA reductase: mecr.
9) Hexanoyl-CoA + Acetyl-CoA => 3-Oxooctanoyl-CoA. Hexanoyl-CoA + Acetyl-CoA <=> CoA + 3-Oxooctanoyl-CoA (R04747, EC 2.3.1.16). Catalysed by acetyl-CoA acyltransferase 2: acaa2; acetyl-CoA acyltransferase: hadhb.
10) 3-Oxooctanoyl-CoA <=> (S)-3-Hydroxyoctanoyl-CoA. (S)-3-Hydroxyoctanoyl-CoA + NAD+ <=> 3-Oxooctanoyl-CoA + NADH + H+ (R04745, EC 1.1.1.211, 1.1.1.35). Catalysed by 3-hydroxyacyl-CoA dehydrogenase: hadh; enoyl-CoA hydratase / long-chain 3-hydroxyacyl-CoA dehydrogenase: 140733581.
11) (S)-3-Hydroxyoctanoyl-CoA <=> trans-Oct-2-enoyl-CoA. (S)-3-Hydroxyoctanoyl-CoA <=> trans-Oct-2-enoyl-CoA + H2O (R04746, EC 4.2.1.17). Catalysed by enoyl-CoA hydratase: echs1; enoyl-CoA hydratase / long-chain 3-hydroxyacyl-CoA dehydrogenase: 140733581.
12) trans-Oct-2-enoyl-CoA => Octanoyl-CoA. Octanoyl-CoA + NADP+ <=> trans-Oct-2-enoyl-CoA + NADPH + H+ (R03776, EC 1.3.1.38). Catalysed by mitochondrial enoyl-[acyl-carrier protein] reductase / trans-2-enoyl-CoA reductase: mecr.
13) Octanoyl-CoA + Acetyl-CoA => 3-Oxodecanoyl-CoA. Octanoyl-CoA + Acetyl-CoA <=> CoA + 3-Oxodecanoyl-CoA (R03778, EC 2.3.1.16). Catalysed by acetyl-CoA acyltransferase 2: acaa2; acetyl-CoA acyltransferase: hadhb.
14) 3-Oxodecanoyl-CoA <=> (S)-Hydroxydecanoyl-CoA. (S)-Hydroxydecanoyl-CoA + NAD+ <=> 3-Oxodecanoyl-CoA + NADH + H+ (R04743, EC 1.1.1.211, 1.1.1.35). Catalysed by 3-hydroxyacyl-CoA dehydrogenase: hadh; enoyl-CoA hydratase / long-chain 3-hydroxyacyl-CoA dehydrogenase: 140733581.
15) (S)-Hydroxydecanoyl-CoA <=> trans-Dec-2-enoyl-CoA. (S)-Hydroxydecanoyl-CoA <=> trans-Dec-2-enoyl-CoA + H2O (R04744, EC 4.2.1.17). Catalysed by enoyl-CoA hydratase: echs1; enoyl-CoA hydratase / long-chain 3-hydroxyacyl-CoA dehydrogenase: 140733581.
16) trans-Dec-2-enoyl-CoA => Decanoyl-CoA. Decanoyl-CoA + NADP+ <=> trans-Dec-2-enoyl-CoA + NADPH + H+ (R04753, EC 1.3.1.38). Catalysed by mitochondrial enoyl-[acyl-carrier protein] reductase / trans-2-enoyl-CoA reductase: mecr.
17) Decanoyl-CoA + Acetyl-CoA => 3-Oxododecanoyl-CoA. Decanoyl-CoA + Acetyl-CoA <=> CoA + 3-Oxododecanoyl-CoA (R04742, EC 2.3.1.16). Catalysed by acetyl-CoA acyltransferase 2: acaa2; acetyl-CoA acyltransferase: hadhb.
18) 3-Oxododecanoyl-CoA <=> (S)-3-Hydroxydodecanoyl-CoA. (S)-3-Hydroxydodecanoyl-CoA + NAD+ <=> 3-Oxododecanoyl-CoA + NADH + H+ (R04741, EC 1.1.1.211, 1.1.1.35). Catalysed by 3-hydroxyacyl-CoA dehydrogenase: hadh; enoyl-CoA hydratase / long-chain 3-hydroxyacyl-CoA dehydrogenase: 140733581.
19) (S)-3-Hydroxydodecanoyl-CoA <=> 2-trans-Dodecenoyl-CoA. (S)-3-Hydroxydodecanoyl-CoA <=> 2-trans-Dodecenoyl-CoA + H2O (R04170, EC 4.2.1.17). Catalysed by enoyl-CoA hydratase: echs1; enoyl-CoA hydratase / long-chain 3-hydroxyacyl-CoA dehydrogenase: 140733581.
20) 2-trans-Dodecenoyl-CoA => Lauroyl-CoA. Lauroyl-CoA + NADP+ <=> 2-trans-Dodecenoyl-CoA + NADPH + H+ (R03856, EC 1.3.1.38). Catalysed by mitochondrial enoyl-[acyl-carrier protein] reductase / trans-2-enoyl-CoA reductase: mecr.
21) Lauroyl-CoA + Acetyl-CoA => 3-Oxotetradecanoyl-CoA. Lauroyl-CoA + Acetyl-CoA <=> CoA + 3-Oxotetradecanoyl-CoA (R03858, EC 2.3.1.16). Catalysed by acetyl-CoA acyltransferase 2: acaa2; acetyl-CoA acyltransferase: hadhb.
22) 3-Oxotetradecanoyl-CoA <=> (S)-3-Hydroxytetradecanoyl-CoA. (S)-3-Hydroxytetradecanoyl-CoA + NAD+ <=> 3-Oxotetradecanoyl-CoA + NADH (R04739, EC 1.1.1.211, 1.1.1.35). Catalysed by 3-hydroxyacyl-CoA dehydrogenase: hadh; enoyl-CoA hydratase / long-chain 3-hydroxyacyl-CoA dehydrogenase: 140733581.
23) (S)-3-Hydroxytetradecanoyl-CoA <=> trans-Tetradec-2-enoyl-CoA. (S)-3-Hydroxytetradecanoyl-CoA <=> trans-Tetradec-2-enoyl-CoA + H2O (R04740, EC 4.2.1.17). Catalysed by enoyl-CoA hydratase: echs1; enoyl-CoA hydratase / long-chain 3-hydroxyacyl-CoA dehydrogenase: 140733581.
24) trans-Tetradec-2-enoyl-CoA => Tetradecanoyl-CoA. Tetradecanoyl-CoA + NADP+ <=> trans-Tetradec-2-enoyl-CoA + NADPH + H+ (R03989, EC 1.3.1.38). Catalysed by mitochondrial enoyl-[acyl-carrier protein] reductase / trans-2-enoyl-CoA reductase: mecr.
25) Tetradecanoyl-CoA + Acetyl-CoA => 3-Oxopalmitoyl-CoA. Tetradecanoyl-CoA + Acetyl-CoA <=> CoA + 3-Oxopalmitoyl-CoA (R03991, EC 2.3.1.16). Catalysed by acetyl-CoA acyltransferase 2: acaa2; acetyl-CoA acyltransferase: hadhb.
26) 3-Oxopalmitoyl-CoA <=> (S)-3-Hydroxyhexadecanoyl-CoA. (S)-3-Hydroxyhexadecanoyl-CoA + NAD+ <=> 3-Oxopalmitoyl-CoA + NADH + H+ (R04737, EC 1.1.1.211, 1.1.1.35). Catalysed by 3-hydroxyacyl-CoA dehydrogenase: hadh; enoyl-CoA hydratase / long-chain 3-hydroxyacyl-CoA dehydrogenase: 140733581.
27) (S)-3-Hydroxyhexadecanoyl-CoA <=> trans-Hexadec-2-enoyl-CoA. (S)-3-Hydroxyhexadecanoyl-CoA <=> trans-Hexadec-2-enoyl-CoA + H2O (R04738, EC 4.2.1.17). Catalysed by enoyl-CoA hydratase: echs1; enoyl-CoA hydratase / long-chain 3-hydroxyacyl-CoA dehydrogenase: 140733581.
28) trans-Hexadec-2-enoyl-CoA => Palmitoyl-CoA. Palmitoyl-CoA + NADP+ <=> trans-Hexadec-2-enoyl-CoA + NADPH + H+ (R01278, EC 1.3.1.38). Catalysed by mitochondrial enoyl-[acyl-carrier protein] reductase / trans-2-enoyl-CoA reductase: mecr.

## Further reactions
Palmitoyl-CoA => Hexadecanoic acid. Palmitoyl-CoA + H2O <=> CoA + Hexadecanoic acid (R01274, EC 3.1.2.2). Catalysed by acyl-coenzyme A thioesterase 7: acot7 (140718415).
Malonyl-CoA + Very-long-chain acyl-CoA => Very-long-chain 3-oxoacyl-CoA. Very-long-chain acyl-CoA + Malonyl-CoA <=> Very-long-chain 3-oxoacyl-CoA + CO2 + CoA (R10825, EC 2.3.1.199). Catalysed by elongation of very long chain fatty acids protein 6: 140714370, elovl6 (140726534); elongation of very long chain fatty acids protein 2: elovl2 (140713595); elongation of very long chain fatty acids protein 5: elovl5 (140733427); elongation of very long chain fatty acids protein 1: 140736833; elongation of very long chain fatty acids protein 4: 140714308, elovl4a (140733291), elovl8b (140736893); elongation of very long chain fatty acids protein 7: elovl7a (140737820).
Very-long-chain 3-oxoacyl-CoA => Very-long-chain (3R)-3-hydroxyacyl-CoA. Very-long-chain (3R)-3-hydroxyacyl-CoA + NADP+ <=> Very-long-chain 3-oxoacyl-CoA + NADPH + H+ (R10826, EC 1.1.1.330). Catalysed by 17beta-estradiol 17-dehydrogenase / very-long-chain 3-oxoacyl-CoA reductase: 140729343.
Very-long-chain (3R)-3-hydroxyacyl-CoA => Very-long-chain trans-2,3-dehydroacyl-CoA. Very-long-chain (3R)-3-hydroxyacyl-CoA <=> Very-long-chain trans-2,3-dehydroacyl-CoA + H2O (R10827, EC 4.2.1.134). Catalysed by very-long-chain (3R)-3-hydroxyacyl-CoA dehydratase: hacd3 (140718724), hacd2 (140728019), hacd1 (140732251), hacd4 (140742041).
Very-long-chain trans-2,3-dehydroacyl-CoA => Long-chain acyl-CoA. Very-long-chain acyl-CoA + NADP+ <=> Very-long-chain trans-2,3-dehydroacyl-CoA + NADPH + H+ (R10828, EC 1.3.1.93). Catalysed by very-long-chain enoyl-CoA reductase: 140736788, tecrb (140740205).
Long-chain acyl-CoA => Long-chain fatty acid. Long-chain acyl-CoA + H2O <=> Long-chain fatty acid + CoA (R09450, EC 3.1.2.2). Catalysed by acyl-coenzyme A thioesterase 7: acot7; acyl-coenzyme A thioesterase MBLAC2: mblac2 (140738826).

The pathway described above: Fatty acid elongation - Hemitrygon akajei (red stingray)
KEGG pathway haka00062
Class: Metabolism > Lipid metabolism

## Modules complete in this genome
Fatty acid elongation in endoplasmic reticulum (M00415)
Fatty acid elongation in mitochondria (M00085)
